Pathway: Benzoate degradation - Alteromonas macleodii English Channel 673
KEGG pathway amg00362
Organism: Alteromonas macleodii English Channel 673 (Prokaryotes > Bacteria > other Gammaproteobacteria > Alteromonas)
The steps and any description are KEGG's general ones. This genome's genes are matched to them by orthology.
Class: Metabolism > Xenobiotics biodegradation and metabolism

[Catechol ortho-cleavage, catechol => 3-oxoadipate (module M00568, complete in this genome)]
(1) Catechol => cis,cis-Muconate. Catechol + Oxygen <=> cis,cis-Muconate (R00817, EC 1.13.11.1). Catalysed by catechol 1,2-dioxygenase: AMEC673_15520.
(2) cis,cis-Muconate <=> (S)-5-Oxo-2,5-dihydrofuran-2-acetate (R06989, EC 5.5.1.1). Catalysed by muconate cycloisomerase: AMEC673_15530.
(3) (S)-5-Oxo-2,5-dihydrofuran-2-acetate <=> 2-Oxo-2,3-dihydrofuran-5-acetate (R06990, EC 5.3.3.4). Catalysed by muconolactone D-isomerase: AMEC673_15525.
(4) 2-Oxo-2,3-dihydrofuran-5-acetate => 3-Oxoadipate. 2-Oxo-2,3-dihydrofuran-5-acetate + H2O <=> 3-Oxoadipate (R02991, EC 3.1.1.24). Catalysed by 3-oxoadipate enol-lactonase: AMEC673_15560.

[Further reactions]
- 3-Oxoadipyl-CoA => Succinyl-CoA + Acetyl-CoA. Succinyl-CoA + Acetyl-CoA <=> CoA + 3-Oxoadipyl-CoA (R00829, EC 2.3.1.16, 2.3.1.174). Catalysed by acetyl-CoA acyltransferase: fadA (AMEC673_02390), fadI (AMEC673_05870), AMEC673_08090; 3-oxoadipyl-CoA thiolase: AMEC673_15555.
- Parapyruvate => Pyruvate. Parapyruvate <=> 2 Pyruvate (R00008, EC 4.1.3.17). Catalysed by 4-hydroxy-4-methyl-2-oxoglutarate aldolase: AMEC673_17715.
- 3-Hydroxypimeloyl-CoA => 3-Oxopimeloyl-CoA. 3-Hydroxypimeloyl-CoA + NAD+ <=> 3-Oxopimeloyl-CoA + NADH + H+ (R05305, EC 1.1.1.35). Catalysed by 3-hydroxyacyl-CoA dehydrogenase / enoyl-CoA hydratase / 3-hydroxybutyryl-CoA epimerase: fadJ (AMEC673_05875); 3-hydroxyacyl-CoA dehydrogenase / enoyl-CoA hydratase / 3-hydroxybutyryl-CoA epimerase / enoyl-CoA isomerase: fadB (AMEC673_02395); 3-hydroxyacyl-CoA dehydrogenase: AMEC673_08085.
- 3-Oxopimeloyl-CoA => Glutaryl-CoA. 3-Oxopimeloyl-CoA + CoA <=> Glutaryl-CoA + Acetyl-CoA (R05586, EC 2.3.1.16). Catalysed by acetyl-CoA acyltransferase: fadA, fadI, AMEC673_08090.
- Crotonoyl-CoA => (S)-3-Hydroxybutanoyl-CoA. (S)-3-Hydroxybutanoyl-CoA <=> Crotonoyl-CoA + H2O (R03026, EC 4.2.1.17). Catalysed by 3-hydroxyacyl-CoA dehydrogenase / enoyl-CoA hydratase / 3-hydroxybutyryl-CoA epimerase: fadJ; 3-hydroxyacyl-CoA dehydrogenase / enoyl-CoA hydratase / 3-hydroxybutyryl-CoA epimerase / enoyl-CoA isomerase: fadB.
- Acetoacetyl-CoA => Acetyl-CoA. 2 Acetyl-CoA <=> CoA + Acetoacetyl-CoA (R00238, EC 2.3.1.16, 2.3.1.9). Catalysed by acetyl-CoA C-acetyltransferase: AMEC673_08090, AMEC673_07695; acetyl-CoA acyltransferase: fadA, fadI, AMEC673_08090.
- Glutaconyl-1-CoA => Crotonoyl-CoA. Glutaconyl-1-CoA <=> Crotonoyl-CoA + CO2 (R03028, EC 1.3.8.6, 7.2.4.5). Catalysed by carboxybiotin decarboxylase: AMEC673_05170.
- 4-Carboxy-4-hydroxy-2-oxoadipate <=> Oxaloacetate + Pyruvate (R00350, EC 4.1.3.17). Catalysed by 4-hydroxy-4-methyl-2-oxoglutarate aldolase: AMEC673_17715.
- Benzoate => (1R,6S)-1,6-Dihydroxycyclohexa-2,4-diene-1-carboxylate. Benzoate + NADH + H+ + Oxygen <=> (1R,6S)-1,6-Dihydroxycyclohexa-2,4-diene-1-carboxylate + NAD+ (R05621, EC 1.14.12.10). Catalysed by benzoate/toluate 1,2-dioxygenase subunit alpha: AMEC673_15515; benzoate/toluate 1,2-dioxygenase subunit beta: AMEC673_15510; benzoate/toluate 1,2-dioxygenase reductase component: AMEC673_15505.
- (1R,6S)-1,6-Dihydroxycyclohexa-2,4-diene-1-carboxylate => Catechol. (1R,6S)-1,6-Dihydroxycyclohexa-2,4-diene-1-carboxylate + NAD+ <=> Catechol + NADH + CO2 + H+ (R00813, EC 1.3.1.25). Catalysed by dihydroxycyclohexadiene carboxylate dehydrogenase: benD (AMEC673_15500).
- Benzoate => (1R,6S)-1,6-Dihydroxycyclohexa-2,4-diene-1-carboxylate. Benzoate + NADPH + H+ + Oxygen <=> (1R,6S)-1,6-Dihydroxycyclohexa-2,4-diene-1-carboxylate + NADP+ (R05622, EC 1.14.12.10). Catalysed by benzoate/toluate 1,2-dioxygenase subunit alpha: AMEC673_15515; benzoate/toluate 1,2-dioxygenase subunit beta: AMEC673_15510; benzoate/toluate 1,2-dioxygenase reductase component: AMEC673_15505.

[Modules complete in this genome]
- Benzoate degradation, benzoate => catechol / methylbenzoate => methylcatechol (M00551)
- Catechol ortho-cleavage, catechol => 3-oxoadipate (M00568)
